Organism: Trypanosoma brucei brucei TREU927. Proteins placed by automatic annotation (unreviewed entries).

Sub-pathway: D-glyceraldehyde 3-phosphate and acetaldehyde from 2-deoxy-alpha-D-ribose 1-phosphate
Step 2 of 2: deoxyribose-phosphate aldolase (EC 4.1.2.4). Genes: Tb07.10C21.320 (Q582I3)
  2-deoxy-D-ribose 5-phosphate = D-glyceraldehyde 3-phosphate + acetaldehyde [RHEA:12821]

Pathway: 2-deoxy-D-ribose 1-phosphate degradation (carbohydrate degradation) in Trypanosoma brucei brucei TREU927.
